Galactose metabolism in Agitococcus lubricus

Class: Carbohydrate metabolism. Proteins placed by automatic annotation (unreviewed entries).

Member: UDP-glucose 4-epimerase (EC 5.1.3.2). Genes: C8N29_11368 (A0A2T5IWL4)
  UDP-alpha-D-glucose = UDP-alpha-D-galactose [RHEA:22168]
